Bacterial chemotaxis - Polaromonas vacuolata
KEGG pathway pvac02030
Organism: Polaromonas vacuolata (Prokaryotes > Bacteria > Betaproteobacteria > Polaromonas)
Genes are placed on KEGG's reference pathway by orthology. The organism may not use every step.
Class: Cellular Processes > Cell motility

Chemotaxis is the process by which cells sense chemical gradients in their environment and then move towards more favorable conditions. In chemotaxis, events at the receptors control autophosphorylation of the CheA histidine kinase, and the phosphohistidine is the substrate for the response regulator CheY, which catalyzes the transfer of the phosphoryl group to a conserved aspartate. The resulting CheY-P can interact with the switch mechanism in the motor. This interaction causes a change in behavior, such as in direction or speed of rotation of flagella.

Interactions and regulation (reference wiring, genes placed by orthology):
* cheA_1/cheA_2 activates cheY_1 group (cheY_1, copR_1, mprA_2, cheY_2) and cheB_1/cheB_2 by phosphorylation.
* cheB_1/cheB_2 activates and inhibits tsr group (tsr, trg_1, trg_2, yoaH, trg_3) by demethylation.
* tsr group activates the complex of cheW_1/cheW_2 + cheA_1/cheA_2.
* cheY_1 group acts indirectly on the complex of fliN + fliM + fliG.
* The complex of fliN + fliM + fliG acts indirectly on the complex of motA + motB.
* cheD activates tsr group.
* cheR_1/cheR_2 activates and inhibits tsr group by methylation.
* cheZ inhibits cheY_1 group by dephosphorylation.
* fliN inhibits cheY_1 group by dephosphorylation.
* Dipeptide activates dppA_1.

Genes:
* tsr (HC248_00406): Methyl-accepting chemotaxis protein I [K03406]
* trg_1 (HC248_00407): Methyl-accepting chemotaxis protein III [K03406]
* trg_2 (HC248_00409): Methyl-accepting chemotaxis protein III [K03406]
* yoaH (HC248_01497): Putative methyl-accepting chemotaxis protein YoaH [K03406]
* trg_3 (HC248_02976): Methyl-accepting chemotaxis protein III [K03406]
* dppA_1 (HC248_01289): Periplasmic dipeptide transport protein [K12368]
* cheA_1 (HC248_00437): Chemotaxis protein CheA [K03407; EC 2.7.13.3]
* cheA_2 (HC248_01500): Chemotaxis protein CheA [K03407; EC 2.7.13.3]
* cheW_1 (HC248_00408): Chemotaxis protein CheW [K03408]
* cheW_2 (HC248_01498): Chemotaxis protein CheW [K03408]
* cheY_1 (HC248_00436): Chemotaxis protein CheY [K03413]
* copR_1 (HC248_01499): Transcriptional activator protein CopR [K03413]
* mprA_2 (HC248_01502): Response regulator MprA [K03413]
* cheY_2 (HC248_03170): Chemotaxis protein CheY [K03413]
* cheZ (HC248_03169): Protein phosphatase CheZ [K03414]
* cheB_1 (HC248_02665): Chemotaxis response regulator protein-glutamate methylesterase [K03412; EC 3.1.1.61, 3.5.1.44]
* cheB_2 (HC248_03171): Chemotaxis response regulator protein-glutamate methylesterase [K03412; EC 3.1.1.61, 3.5.1.44]
* cheD (HC248_03172): Chemoreceptor glutamine deamidase CheD [K03411; EC 3.5.1.44]
* cheR_1 (HC248_02664): Chemotaxis protein methyltransferase [K00575; EC 2.1.1.80]
* cheR_2 (HC248_03173): Chemotaxis protein methyltransferase [K00575; EC 2.1.1.80]
* fliG (HC248_00423): Flagellar motor switch protein FliG [K02410]
* fliM (HC248_00417): Flagellar motor switch protein FliM [K02416]
* fliN (HC248_00416): Flagellar motor switch protein FliN [K02417]
* motA (HC248_00434): Motility protein A [K02556]
* motB (HC248_00435): Motility protein B [K02557]
